Pantothenate and CoA biosynthesis - Rouxiella chamberiensis
KEGG pathway rcb00770
Organism: Rouxiella chamberiensis (Prokaryotes > Bacteria > Enterobacteria > Rouxiella)
Projected from a reference pathway through KEGG orthologs, so not all of it need apply to this organism.
Class: Metabolism > Metabolism of cofactors and vitamins

## Pantothenate biosynthesis, valine/L-aspartate => pantothenate (module M00119, complete in this genome)
1) L-Valine <=> 3-Methyl-2-oxobutanoic acid. L-Valine + 2-Oxoglutarate <=> 3-Methyl-2-oxobutanoic acid + L-Glutamate (R01214, EC 2.6.1.42). Catalysed by branched-chain amino acid aminotransferase: O1V66_16455.
2) 3-Methyl-2-oxobutanoic acid => 2-Dehydropantoate. 5,10-Methylenetetrahydrofolate + 3-Methyl-2-oxobutanoic acid + H2O <=> Tetrahydrofolate + 2-Dehydropantoate (R01226, EC 2.1.2.11). Catalysed by 3-methyl-2-oxobutanoate hydroxymethyltransferase: panB (O1V66_14175).
3) 2-Dehydropantoate <=> (R)-Pantoate. (R)-Pantoate + NADP+ <=> 2-Dehydropantoate + NADPH + H+ (R02472, EC 1.1.1.169). Catalysed by 2-dehydropantoate 2-reductase: panE (O1V66_13020), O1V66_18135.
4) New starting compound: L-Aspartate => beta-Alanine. L-Aspartate <=> beta-Alanine + CO2 (R00489, EC 4.1.1.11). Catalysed by aspartate 1-decarboxylase: panD (O1V66_14185).
5) (R)-Pantoate + beta-Alanine => Pantothenate. ATP + (R)-Pantoate + beta-Alanine <=> AMP + Diphosphate + Pantothenate (R02473, EC 6.3.2.1). Catalysed by pantoate--beta-alanine ligase: panC (O1V66_14180).

## Further reactions
Pantothenate => D-4'-Phosphopantothenate. ATP + Pantothenate <=> ADP + D-4'-Phosphopantothenate (R03018, EC 2.7.1.33). Catalysed by type I pantothenate kinase: coaA (O1V66_15925).
Dephospho-CoA => CoA. ATP + Dephospho-CoA <=> ADP + CoA (R00130, EC 2.7.1.24). Catalysed by dephospho-CoA kinase: coaE (O1V66_14325).
3-Aminopropanal => beta-Alanine. 3-Aminopropanal + NAD+ + H2O <=> beta-Alanine + NADH + H+ (R00904, EC 1.2.1.3). Catalysed by aldehyde dehydrogenase (NAD+): O1V66_06320.
CoA + Apo-[acyl-carrier protein] => Acyl-carrier protein + Adenosine 3',5'-bisphosphate. CoA + Apo-[acyl-carrier protein] <=> Adenosine 3',5'-bisphosphate + Acyl-carrier protein (R01625, EC 2.7.8.7). Catalysed by holo-[acyl-carrier protein] synthase: acpS (O1V66_13335).
Acyl-carrier protein => Pantetheine 4'-phosphate + Apo-[acyl-carrier protein]. Acyl-carrier protein + H2O <=> Pantetheine 4'-phosphate + Apo-[acyl-carrier protein] (R01623, EC 3.1.4.14). Catalysed by acyl carrier protein phosphodiesterase: O1V66_13125.
Pyruvate => (S)-2-Acetolactate. (S)-2-Acetolactate + CO2 <=> 2 Pyruvate (R00226, EC 2.2.1.6). Catalysed by acetolactate synthase I/II/III large subunit: ilvI (O1V66_14455), ilvG (O1V66_16465), alsS (O1V66_03510); acetolactate synthase I/III small subunit: ilvN (O1V66_14450); acetolactate synthase II small subunit: ilvM (O1V66_16460).
(R)-2,3-Dihydroxy-3-methylbutanoate => 3-Methyl-2-oxobutanoic acid. (R)-2,3-Dihydroxy-3-methylbutanoate <=> 3-Methyl-2-oxobutanoic acid + H2O (R04441, EC 4.2.1.9). Catalysed by dihydroxy-acid dehydratase: ilvD (O1V66_16450).
Pantetheine => Pantetheine 4'-phosphate. ATP + Pantetheine <=> ADP + Pantetheine 4'-phosphate (R02971, EC 2.7.1.33). Catalysed by type I pantothenate kinase: coaA.
N-((R)-Pantothenoyl)-L-cysteine => (R)-4'-Phosphopantothenoyl-L-cysteine. ATP + N-((R)-Pantothenoyl)-L-cysteine <=> ADP + (R)-4'-Phosphopantothenoyl-L-cysteine (R04391, EC 2.7.1.33). Catalysed by type I pantothenate kinase: coaA.

## Modules complete in this genome
Pantothenate biosynthesis, valine/L-aspartate => pantothenate (M00119)
